A KEGG organism pathway
Organism: Drosophila simulans (Eukaryotes > Animals > Insects > Diptera)
Derived from the reference map by orthology, which does not show that the pathway is active here.

Interactions and regulation (reference wiring, genes placed by orthology):
  Key: -> activation, -| inhibition, => induced expression, =| repressed expression, --- binding, -+- dissociation, ..> indirect effect, -/- lost interaction, ... state change.
  Dsim_GD23175 --- Dsim_GD14667
  Dsim_GD11256/Dsim_GD23178 --- Dsim_GD13000
  Dsim_GD13000 --- Dsim_GD11256/Dsim_GD23178
  Dsim_GD22834/Dsim_GD24539/Dsim_GD12564 --- Dsim_GD23540
  Dsim_GD25120 phosphorylates Dsim_GD19408 group (Dsim_GD19408, Dsim_GD29470, Dsim_GD15751, Dsim_GD12975) and Dsim_GD10908/Dsim_GD11454

Genes:
  Dsim_GD21867 (Dsimw501_GD21867): uncharacterized protein [K18739]
  Dsim_GD14799 (Dsimw501_GD14799): uncharacterized protein, isoform A [K22544; EC 3.1.5.-]
  Dsim_GD21500 (Dsimw501_GD21500): uncharacterized protein [K25057]
  Dsim_GD17528 (Dsimw501_GD17528): uncharacterized protein [K09578; EC 5.2.1.8]
  Dsim_GD19788 (Dsimw501_GD19788): uncharacterized protein [K11648]
  Dsim_GD13000 (Dsimw501_GD13000): uncharacterized protein, isoform C [K14398]
  Dsim_GD11256 (Dsimw501_GD11256): uncharacterized protein [K15436]
  Dsim_GD23178 (Dsimw501_GD23178): uncharacterized protein [K15436]
  Dsim_GD21193 (Dsimw501_GD21193): uncharacterized protein [K12172; EC 2.3.2.-]
  Dsim_Nup153 (Dsimw501_GD24841): Nup153 [K14296]
  Dsim_GD16050 (Dsimw501_GD16050): uncharacterized protein [K04498; EC 2.3.1.48]
  Dsim_GD12710 (Dsimw501_GD12710): uncharacterized protein [K06062; EC 2.3.1.48]
  Dsim_GD25120 (Dsimw501_GD25120): uncharacterized protein [K02211; EC 2.7.11.22, 2.7.11.23]
  Dsim_GD12396 (Dsimw501_GD12396): uncharacterized protein, isoform A [K15188]
  Dsim_GD12242 (Dsimw501_GD12242): uncharacterized protein, isoform A [K15183]
  Dsim_GD15160 (Dsimw501_GD15160): uncharacterized protein [K15187]
  Dsim_GD19408 (Dsimw501_GD19408): uncharacterized protein, isoform B [K15179]
  Dsim_GD29470 (Dsimw501_GD29470): uncharacterized protein [K15180]
  Dsim_GD15751 (Dsimw501_GD15751): uncharacterized protein [K15181]
  Dsim_GD12975 (Dsimw501_GD12975): uncharacterized protein [K15182]
  Dsim_GD10908 (Dsimw501_GD10908): uncharacterized protein [K15171]
  Dsim_GD11454 (Dsimw501_GD11454): uncharacterized protein, isoform B [K15172]
  Dsim_GD23540 (Dsimw501_GD23540): uncharacterized protein [K14290]
  Dsim_GD22834 (Dsimw501_GD22834): uncharacterized protein [K07936]
  Dsim_GD24539 (Dsimw501_GD24539): uncharacterized protein [K07936]
  Dsim_GD12564 (Dsimw501_GD12564): uncharacterized protein [K07936]
  Dsim_GD18200 (Dsimw501_GD18200): uncharacterized protein, isoform C [K01349; EC 3.4.21.75]
  Dsim_GD23175 (Dsimw501_GD23175): uncharacterized protein, isoform A [K12182]
  Dsim_GD14667 (Dsimw501_GD14667): uncharacterized protein [K12183]
  Dsim_GD11680 (Dsimw501_GD11680): uncharacterized protein [K12195]
  Dsim_GD10100 (Dsimw501_GD10100): uncharacterized protein [K12194]
  Dsim_GD18063 (Dsimw501_GD18063): uncharacterized protein [K12200]
  Dsim_GD17375 (Dsimw501_GD17375): uncharacterized protein [K12196]

This pathway is Viral life cycle - HIV-1 - Drosophila simulans.
KEGG pathway dsi03250
Class: Genetic Information Processing > Information processing in viruses
